Organism: Calotropis gigantea
Source: CgiganteaCyc enzyme list, placed on PMN pathways by enzyme name (computationally predicted pathway/genome database)

Reactions in order:
1. glycine + a tetrahydrofolate + NAD+ => a 5,10-methylenetetrahydrofolate + ammonium + CO2 + NADH (EC 1.4.1.27)
   enzyme: gcv system, encoded by CAL_G010920
2. glycine + a 5,10-methylenetetrahydrofolate + H2O <=> L-serine + a tetrahydrofolate (EC 2.1.2.1)
   enzyme: 5,10-methylenetetrahydrofolate:glycine hydroxymethyltransferase, encoded by CAL_G018213, CAL_G013514, CAL_G005973, CAL_G007952, CAL_G006615, CAL_G010717
3. L-serine => pyruvate + ammonium (EC 4.3.1.17)
   enzyme: L-serine deaminase, encoded by CAL_G005526

Genes (8): CAL_G010920, CAL_G018213, CAL_G013514, CAL_G005973, CAL_G007952, CAL_G006615, CAL_G010717, CAL_G005526

Pathway name: glycine degradation

Identifier: PWY0-1608
Pathway class: Glycine Degradation
Evidence in the reference record: experimental
